# alpha-Linolenic acid metabolism - Gulosibacter sediminis
KEGG pathway gsd00592
Organism: Gulosibacter sediminis (Prokaryotes > Bacteria > Actinomycetota > Gulosibacter)
Projected from a reference pathway through KEGG orthologs, so not all of it need apply to this organism.
Class: Metabolism > Lipid metabolism

## Reactions
* OPC8-CoA => trans-2-Enoyl-OPC8-CoA. OPC8-CoA + FAD <=> trans-2-Enoyl-OPC8-CoA + FADH2 (R07888, EC 1.3.3.6). Catalysed by acyl-CoA oxidase: M3M28_00690.
* 3-Oxo-OPC8-CoA => OPC6-CoA. OPC6-CoA + Acetyl-CoA <=> CoA + 3-Oxo-OPC8-CoA (R07891, EC 2.3.1.16). Catalysed by acetyl-CoA acyltransferase: M3M28_07065, M3M28_03875.
* OPC6-CoA => trans-2-Enoyl-OPC6-CoA. OPC6-CoA + FAD <=> trans-2-Enoyl-OPC6-CoA + FADH2 (R07892, EC 1.3.3.6). Catalysed by acyl-CoA oxidase: M3M28_00690.
* 3-Oxo-OPC6-CoA => OPC4-CoA. OPC4-CoA + Acetyl-CoA <=> CoA + 3-Oxo-OPC6-CoA (R07895, EC 2.3.1.16). Catalysed by acetyl-CoA acyltransferase: M3M28_07065, M3M28_03875.
* OPC4-CoA => trans-2-Enoyl-OPC4-CoA. OPC4-CoA + FAD <=> trans-2-Enoyl-OPC4-CoA + FADH2 (R07896, EC 1.3.3.6). Catalysed by acyl-CoA oxidase: M3M28_00690.
* 3-Oxo-OPC4-CoA => (+)-7-Isojasmonic acid CoA. (+)-7-Isojasmonic acid CoA + Acetyl-CoA <=> CoA + 3-Oxo-OPC4-CoA (R07899, EC 2.3.1.16). Catalysed by acetyl-CoA acyltransferase: M3M28_07065, M3M28_03875.
